Integrin signaling

Organism: Gallus gallus
Source: Reactome R-GGA-354192

Inferred computationally, by protein orthology, from the curated human pathway; names of forms and residue numbers follow that pathway's proteins.

Parent pathway: Signaling Pathways; Platelet Aggregation (Plug Formation)
Child pathways:
- p130Cas linkage to MAPK signaling for integrins
- GRB2:SOS provides linkage to MAPK signaling for Integrins

Evidence (PubMed): 19118207, 15205259, 10508650, 16102042, 28106780, 14754902, 17624957, 17084981, 10605720

Steps in order:

Step 1. Activation of Rap1 by membrane-associated GEFs
GTP [cytosol] + RAP1:GDP [plasma membrane] => GDP [cytosol] + RAP1:GTP [plasma membrane]
Catalysed by: Rap1 cAMP-GEFs [plasma membrane], guanyl-nucleotide exchange factor activity
Where:
  RAP1:GDP = complex of RAP1, GDP
  RAP1 = any of RAP1A, RAP1B
  RAP1:GTP = complex of GTP, RAP1
  Rap1 cAMP-GEFs = any of RAPGEF3, RAPGEF4
Evidence (PubMed): 15469846, 16076873, 16757337, 15334074, 12585966
Follows, from another pathway: Activation of EPACs by cAMP (in Rap1 signalling)
Leads to: step 3
Leads on, in another pathway, to: Rap1 sequesters Raf1 to inhibit ERK cascade (in Rap1 signalling); Rap1 signal termination by Rap1GAPs (in Rap1 signalling)

Step 2. Activation of Rap1 by cytosolic GEFs
GTP [cytosol] + RAP1:GDP [plasma membrane] => GDP [cytosol] + RAP1:GTP [plasma membrane]
Catalysed by: CalDAG-GEFs:DAG:Ca2+ [plasma membrane], guanyl-nucleotide exchange factor activity
Where:
  CalDAG-GEFs:DAG:Ca2+ = complex of RASGRP1, DAG, Ca2+
  DAG = 1,2-diacyl-sn-glycerol
Evidence (PubMed): 15469846, 16076873, 16757337, 15334074, 12585966
Leads to: step 3
Leads on, in another pathway, to: Rap1 sequesters Raf1 to inhibit ERK cascade (in Rap1 signalling); Rap1 signal termination by Rap1GAPs (in Rap1 signalling)

Step 3. Translocation of RIAM to plasma membrane
APBB1IP [cytosol] + PIP2 [plasma membrane] + RAP1:GTP [plasma membrane] => Rap1-GTP:PIP2:RIAM [plasma membrane]
Where:
  PIP2 = 1-phosphatidyl-1D-myo-inositol 4,5-bisphosphate(5-)
  Rap1-GTP:PIP2:RIAM = complex of APBB1IP, PIP2, RAP1:GTP
Evidence (PubMed): 15469846, 18434644, 16757337, 17624957, 12585966
Leads to: step 4

Step 4. Activation of Talin
Rap1-GTP:PIP2:RIAM [plasma membrane] + TLN1 [cytosol] => Talin:RIAM complex [plasma membrane]
Where:
  Talin:RIAM complex = complex of Rap1-GTP:PIP2:RIAM, TLN1
Evidence (PubMed): 18434644, 16102045, 17624957, 12585966
Leads to: step 5

Step 5. Integrin alphaIIb beta3 activation
Integrin alphaIIb beta3:p-Y530-SRC:CSK + Talin:RIAM complex => Integrin alphaIIb beta3:p-Y530-SRC:CSK:Talin:RIAM complex
Takes place in: plasma membrane
Where:
  Integrin alphaIIb beta3:p-Y530-SRC:CSK = complex of Integrin alphaIIb:beta3, p-Y530-SRC:CSK
  Integrin alphaIIb:beta3 = complex of ITGA2B(32-1039), ITGB3
  p-Y530-SRC:CSK = complex of CSK, phospho-SRC {O4'-phospho-L-tyrosine at 530, N-myristoylglycine at 2}
  Integrin alphaIIb beta3:p-Y530-SRC:CSK:Talin:RIAM complex = complex of Integrin alphaIIb beta3:p-Y530-SRC:CSK, Talin:RIAM complex
Evidence (PubMed): 11940607, 10446041, 18434644, 16102045, 17218263, 14754902, 17624957
Leads to: step 14, step 6

Step 6. Interaction of integrin alphaIIb beta3 with Fibrinogen
Integrin alphaIIb beta3:p-Y530-SRC:CSK:Talin:RIAM complex [plasma membrane] + Integrin binding divalent cations [extracellular region] + Integrin alphaIIb beta3 ECM ligands [extracellular region] => Focal complex [plasma membrane]
Where:
  Integrin binding divalent cations = any of Ca2+, Mn2+, Mg2+
  Integrin alphaIIb beta3 ECM ligands = any of FN1(32-2477), VWF(23-763)
  Focal complex = complex of Integrin alphaIIb beta3:p-Y530-SRC:CSK:Talin:RIAM complex, Integrin alphaIIb beta3 ECM ligands, Integrin binding divalent cations
Evidence (PubMed): 10446041, 10508650, 11468358, 16040750, 14754902
Leads to: step 7

Step 7. Clustering of Integrin alphaIIb beta3 complexes
Integrin alphaIIb beta3:p-Y530-SRC:CSK + Focal complex => Talin:RIAM complex:ECM ligands: 2X(Integrin alphaIIb beta3:p(Y530)-SRC:CSK)
Takes place in: plasma membrane
Where:
  Talin:RIAM complex:ECM ligands: 2X(Integrin alphaIIb beta3:p(Y530)-SRC:CSK) = complex of 2 Integrin alphaIIb beta3:p-Y530-SRC:CSK, Talin:RIAM complex, Integrin binding divalent cations, Integrin alphaIIb beta3 ECM ligands
Evidence (PubMed): 16005629, 10508650, 15157149
Leads to: step 8

Step 8. Release of CSK from SRC
Talin:RIAM complex:ECM ligands: 2X(Integrin alphaIIb beta3:p(Y530)-SRC:CSK) [plasma membrane] => 2 CSK [cytosol] + Talin:RIAM complex:ECM ligands: 2X(Integrin alphaIIb beta3:Inactive (p-Y530)-SRC) [plasma membrane]
Where:
  Talin:RIAM complex:ECM ligands: 2X(Integrin alphaIIb beta3:Inactive (p-Y530)-SRC) = complex of Talin:RIAM complex, Integrin alphaIIb beta3 ECM ligands, Integrin binding divalent cations, 2 Integrin alphaIIb beta3:Inactive (p-Y530)-SRC
  Integrin alphaIIb beta3:Inactive (p-Y530)-SRC = complex of Integrin alphaIIb:beta3, phospho-SRC {O4'-phospho-L-tyrosine at 530, N-myristoylglycine at 2}
Evidence (PubMed): 16005629, 1722201, 11940607
Leads to: step 9

Step 9. Dephosphorylation of inactive SRC by PTPB1
Talin:RIAM complex:ECM ligands: 2X(Integrin alphaIIb beta3:Inactive (p-Y530)-SRC) [plasma membrane] + 2 H2O [cytosol] => Talin:RIAM complex:ECM ligands: 2X(Integrin alphaIIb beta3:SRC) [plasma membrane] + 2 Pi [cytosol]
Catalysed by: PTPN1 [cytosol], protein tyrosine phosphatase activity (EC 3.1.3.48)
Where:
  Talin:RIAM complex:ECM ligands: 2X(Integrin alphaIIb beta3:SRC) = complex of Talin:RIAM complex, Integrin binding divalent cations, Integrin alphaIIb beta3 ECM ligands, 2 Integrin alphaIIb beta3:SRC
  Integrin alphaIIb beta3:SRC = complex of MyrG-SRC, Integrin alphaIIb:beta3
  MyrG-SRC: with N-myristoylglycine at 2
Evidence (PubMed): 16005629, 16115959, 7532003
Leads to: step 10

Step 10. Autophosphorylation of SRC
2 ATP [cytosol] + Talin:RIAM complex:ECM ligands: 2X(Integrin alphaIIb beta3:SRC) [plasma membrane] => 2 ADP [cytosol] + Talin:RIAM complex:ECM ligands:2X(Integrin alphaIIb beta3:Active p-Y419-SRC) [plasma membrane]
Catalysed by: SRC-2 [cytosol], protein tyrosine kinase activity (active unit: p-Y419-SRC(2-536) {O4'-phospho-L-tyrosine at 419}) (EC 2.7.10.2)
Where:
  Talin:RIAM complex:ECM ligands:2X(Integrin alphaIIb beta3:Active p-Y419-SRC) = complex of Talin:RIAM complex, Integrin binding divalent cations, Integrin alphaIIb beta3 ECM ligands, 2 Integrin alphaIIb beta3:Active (p-Y419)-SRC
  Integrin alphaIIb beta3:Active (p-Y419)-SRC = complex of phospho-SRC {N-myristoylglycine at 2, O4'-phospho-L-tyrosine at 419}, Integrin alphaIIb:beta3
Evidence (PubMed): 16005629
Leads to: step 11

Step 11. SYK binds to integrin alphaIIb beta3
2 SYK(1-635) [cytosol] + Talin:RIAM complex:ECM ligands:2X(Integrin alphaIIb beta3:Active p-Y419-SRC) [plasma membrane] => Talin:RIAM:ECM ligands:2X (Integrin alphaIIb beta3:Active (p-Y419)-SRC):SYK [plasma membrane]
Where:
  Talin:RIAM:ECM ligands:2X (Integrin alphaIIb beta3:Active (p-Y419)-SRC):SYK = complex of 2 SYK(1-635), Talin:RIAM complex:ECM ligands:2X(Integrin alphaIIb beta3:Active p-Y419-SRC)
Evidence (PubMed): 11940607, 15205259, 9351824, 12171941, 17055557
Leads to: step 12

Step 12. SYK activation by SRC
2 ATP [cytosol] + Talin:RIAM:ECM ligands:2X (Integrin alphaIIb beta3:Active (p-Y419)-SRC):SYK [plasma membrane] => 2 ADP [cytosol] + Talin:RIAM:ECM ligands:2X(Integrin alphaIIb beta3:Active (p-Y419)-SRC):p(Y)-SYK [plasma membrane]
Catalysed by: Talin:RIAM:ECM ligands:2X (Integrin alphaIIb beta3:Active (p-Y419)-SRC):SYK [plasma membrane], protein tyrosine kinase activity (active unit: p-Y419-SRC(2-536) {O4'-phospho-L-tyrosine at 419}) (EC 2.7.10.2)
Where:
  Talin:RIAM:ECM ligands:2X(Integrin alphaIIb beta3:Active (p-Y419)-SRC):p(Y)-SYK = complex of Talin:RIAM complex:ECM ligands:2X(Integrin alphaIIb beta3:Active p-Y419-SRC), 2 p-Y-SYK
  p-Y-SYK: with O4'-phospho-L-tyrosine
Evidence (PubMed): 9351824, 7961845, 7513017

Step 13. Integrin alpha IIb beta3 T779 phosphorylation blocks SHC binding
Integrin alphaIIb:beta3 => Integrin alpha IIb p(T779)-beta 3
Takes place in: plasma membrane
Catalysed by: AKT1/PDK1, protein serine/threonine kinase activity (EC 2.7.11.-)
Where:
  Integrin alpha IIb p(T779)-beta 3 = complex of ITGA2B(32-1039), phospho-ITGB3
  phospho-ITGB3: with O-phospho-L-threonine at 779
  AKT1/PDK1 = any of p-T308,S473-AKT1, PDPK1
  p-T308,S473-AKT1: with O-phospho-L-threonine at 308, O-phospho-L-serine at 473
Evidence (PubMed): 10896934
Leads to: step 14

Step 14. Activated integrin alphaIIb beta3 binds SHC1
Integrin alphaIIb beta3:p-Y530-SRC:CSK:Talin:RIAM complex [plasma membrane] + SHC1(1-583) [cytosol] => Integrin alphaIIb beta 3:p(Y530)-SRC:CSK:Talin:RIAM complex:SHC [plasma membrane]
Where:
  Integrin alphaIIb beta 3:p(Y530)-SRC:CSK:Talin:RIAM complex:SHC = complex of Integrin alphaIIb beta3:p-Y530-SRC:CSK:Talin:RIAM complex, SHC1(1-583)
Evidence (PubMed): 10964917, 8631894, 10548108
Leads to: step 15

Step 15. SHC1 bound to integrin alphaIIb beta3 is phosphorylated somehow
Integrin alphaIIb beta 3:p(Y530)-SRC:CSK:Talin:RIAM complex:SHC => Integrin alpha IIb beta 3:p-Y530-SRC:CSK:Talin:RIAM complex:p-Y427-SHC
Takes place in: plasma membrane
Where:
  Integrin alpha IIb beta 3:p-Y530-SRC:CSK:Talin:RIAM complex:p-Y427-SHC = complex of Integrin alphaIIb beta3:p-Y530-SRC:CSK:Talin:RIAM complex, phospho-SHC1(1-583) {O4'-phospho-L-tyrosine at 427}
Evidence (PubMed): 8755247, 10964917
Leads to: step 16

Step 16. SHC1 dissociates from integrin alphaIIb beta3
Integrin alpha IIb beta 3:p-Y530-SRC:CSK:Talin:RIAM complex:p-Y427-SHC [plasma membrane] => Integrin alphaIIb beta3:p-Y530-SRC:CSK:Talin:RIAM complex [plasma membrane] + phospho-SHC1(1-583) {O4'-phospho-L-tyrosine at 427} [cytosol]
Evidence (PubMed): 8755247, 10964917

Step 17. Autophosphorylation of PTK2 at Y397
ATP [cytosol] + Talin:RIAM complex: ECM ligands:Integrin alphaIIb beta3:Active (p-Y419)- SRC:PTK2 [plasma membrane] => ADP [cytosol] + Talin:RIAM complex:ECM ligands: alphaIIb beta3:Active p-Y419-SRC:pY397-PTK2 [plasma membrane]
Catalysed by: Talin:RIAM complex: ECM ligands:Integrin alphaIIb beta3:Active (p-Y419)- SRC:PTK2 [plasma membrane], protein tyrosine kinase activity (EC 2.7.10.2)
Where:
  Talin:RIAM complex: ECM ligands:Integrin alphaIIb beta3:Active (p-Y419)- SRC:PTK2 = complex of Talin:RIAM complex:ECM ligands:2X(Integrin alphaIIb beta3:Active p-Y419-SRC), Ghost homologue of PTK2
  Talin:RIAM complex:ECM ligands: alphaIIb beta3:Active p-Y419-SRC:pY397-PTK2 = complex of Talin:RIAM complex:ECM ligands:2X(Integrin alphaIIb beta3:Active p-Y419-SRC), Ghost homologue of p-Y397-PTK2
Evidence (PubMed): 11476890, 16919435
Leads to: step 18

Step 18. Phosphorylation of pPTK2 by SRC
5 ATP [cytosol] + Talin:RIAM complex:ECM ligands: alphaIIb beta3:Active p-Y419-SRC:pY397-PTK2 [plasma membrane] => Talin:RIAM complex:ECM ligands: Integrin alphaIIb beta3:Active (p-Y419)-SRC:p-6Y-PTK2 [plasma membrane] + 5 ADP [cytosol]
Catalysed by: Talin:RIAM complex:ECM ligands: alphaIIb beta3:Active p-Y419-SRC:pY397-PTK2 [plasma membrane], protein tyrosine kinase activity (active unit: p-Y419-SRC(2-536) {O4'-phospho-L-tyrosine at 419}) (EC 2.7.10.2)
Where:
  Talin:RIAM complex:ECM ligands: Integrin alphaIIb beta3:Active (p-Y419)-SRC:p-6Y-PTK2 = complex of Talin:RIAM complex:ECM ligands:2X(Integrin alphaIIb beta3:Active p-Y419-SRC), Ghost homologue of p-6Y-PTK2
Evidence (PubMed): 11476890, 16919435
Leads on, in another pathway, to: Recruitment of BCAR1 to PTK2 complex (in p130Cas linkage to MAPK signaling for integrins); Recruitment of GRB2 to p-PTK2 (in GRB2:SOS provides linkage to MAPK signaling for Integrins)

Participating genes (sub-pathways included) (22): AKT1, APBB1IP, BCAR1, CRK, CSK, FN1, GRB2, ITGA2B, ITGB3, PDPK1, PTPN1, RAP1A, RAP1B, RAPGEF3, RAPGEF4, RASGRP1, SHC1, SOS1, SRC, SYK, TLN1, VWF